A KEGG organism pathway
Organism: Colwellia psychrerythraea (Prokaryotes > Bacteria > other Gammaproteobacteria > Colwellia)
Projected from a reference pathway through KEGG orthologs, so not all of it need apply to this organism.

Reactions
- 3-[(3aS,4S,5R,7aS)-5-Hydroxy-7a-methyl-1-oxooctahydro-1H-inden-4-yl]-3-oxopropanoyl-CoA => Acetyl-CoA + (3aS,4S,5R,7aS)-5-Hydroxy-7a-methyl-1-oxooctahydro-1H-indene-4-carboxyl-CoA. 3-[(3aS,4S,5R,7aS)-5-Hydroxy-7a-methyl-1-oxooctahydro-1H-inden-4-yl]-3-oxopropanoyl-CoA + CoA <=> (3aS,4S,5R,7aS)-5-Hydroxy-7a-methyl-1-oxooctahydro-1H-indene-4-carboxyl-CoA + Acetyl-CoA (R13479, EC 2.3.1.16). Catalysed by acetyl-CoA acyltransferase: fadA (CPS_0392), fadI (CPS_3157).
- 9-Carboxy-6-methyl-3,7-dioxononanoyl-CoA => Acetyl-CoA + 7-Carboxy-4-methyl-5-oxoheptanoyl-CoA. 9-Carboxy-6-methyl-3,7-dioxononanoyl-CoA + CoA <=> 7-Carboxy-4-methyl-5-oxoheptanoyl-CoA + Acetyl-CoA (R13483, EC 2.3.1.16). Catalysed by acetyl-CoA acyltransferase: fadA, fadI.
- (25R)-3-Oxocholest-4-en-26-oyl-CoA <=> (25S)-3-Oxocholest-4-en-26-oyl-CoA (R13462, EC 5.1.99.4). Catalysed by alpha-methylacyl-CoA racemase: CPS_0668, CPS_2722.
- 3,24-Dioxocholest-4-en-26-oyl-CoA => Propanoyl-CoA + 3-Oxochol-4-en-24-oyl-CoA. 3,24-Dioxocholest-4-en-26-oyl-CoA + CoA <=> 3-Oxochol-4-en-24-oyl-CoA + Propanoyl-CoA (R13467, EC 2.3.1.16). Catalysed by acetyl-CoA acyltransferase: fadA, fadI.
- 3,22-Dioxochol-4-en-24-oyl-CoA => Acetyl-CoA + 3-Oxopregnene-20-carboxyl-CoA. 3,22-Dioxochol-4-en-24-oyl-CoA + CoA <=> 3-Oxopregnene-20-carboxyl-CoA + Acetyl-CoA (R13471, EC 2.3.1.16). Catalysed by acetyl-CoA acyltransferase: fadA, fadI.

This pathway is Steroid degradation - Colwellia psychrerythraea.
KEGG pathway cps00984
Class: Metabolism > Xenobiotics biodegradation and metabolism
